A KEGG organism pathway
Organism: Flavobacterium commune (Prokaryotes > Bacteria > Bacteroidota > Flavobacterium)
Genes are placed on KEGG's reference pathway by orthology. The organism may not use every step.

Reaction sequence 1:
(1) L-Aspartate => Iminoaspartate. L-Aspartate + Oxygen <=> Iminoaspartate + Hydrogen peroxide (R00481, EC 1.4.3.16). Catalysed by L-aspartate oxidase: BIW12_10720.
(2) Iminoaspartate => Quinolinate. Quinolinate + 2 H2O + Orthophosphate <=> Iminoaspartate + Glycerone phosphate (R04292, EC 2.5.1.72). Catalysed by quinolinate synthase: BIW12_10725.
(3) Quinolinate => Nicotinate D-ribonucleotide. Nicotinate D-ribonucleotide + Diphosphate + CO2 <=> Quinolinate + 5-Phospho-alpha-D-ribose 1-diphosphate (R03348, EC 2.4.2.19). Catalysed by nicotinate-nucleotide pyrophosphorylase (carboxylating): BIW12_15300.
(4) Nicotinate D-ribonucleotide <=> Deamino-NAD+. ATP + Nicotinate D-ribonucleotide <=> Diphosphate + Deamino-NAD+ (R03005, EC 2.7.7.18). Catalysed by nicotinate-nucleotide adenylyltransferase: BIW12_07255.
(5) Deamino-NAD+ => NAD+. ATP + Deamino-NAD+ + Ammonia <=> AMP + Diphosphate + NAD+ (R00189, EC 6.3.1.5). Catalysed by NAD+ synthase: BIW12_09635.

Further reactions:
Nicotinate D-ribonucleotide => Nicotinate D-ribonucleoside. Nicotinate D-ribonucleotide + H2O <=> Nicotinate D-ribonucleoside + Orthophosphate (R03346, EC 3.1.3.5). Catalysed by 5'-nucleotidase: BIW12_08685; 5'/3'-nucleotidase: BIW12_04300.
Nicotinate D-ribonucleoside <=> Nicotinate. Nicotinate D-ribonucleoside + Orthophosphate <=> Nicotinate + alpha-D-Ribose 1-phosphate + H+ (R02295, EC 2.4.2.1). Catalysed by purine-nucleoside phosphorylase: BIW12_11715.
Nicotinamide D-ribonucleotide <=> NAD+. ATP + Nicotinamide D-ribonucleotide <=> Diphosphate + NAD+ (R00137, EC 2.7.7.18). Catalysed by nicotinate-nucleotide adenylyltransferase: BIW12_07255.
NAD+ => NADP+. ATP + NAD+ <=> ADP + NADP+ (R00104, EC 2.7.1.23). Catalysed by NAD+ kinase: BIW12_08905.
NAD+ => Nicotinamide. NAD+ + Histone N6-acetyl-L-lysine + H2O <=> Nicotinamide + Histone-L-lysine + O-Acetyl-ADP-ribose + H+ (R10633, EC 2.3.1.286). Catalysed by NAD-dependent protein deacetylase/lipoamidase: BIW12_01790.
NAD+ => Nicotinamide. NAD+ + Protein N6-acetyl-L-lysine + H2O <=> Nicotinamide + Protein lysine + O-Acetyl-ADP-ribose + H+ (R10634, EC 2.3.1.286). Catalysed by NAD-dependent protein deacetylase/lipoamidase: BIW12_01790.
Nicotinamide D-ribonucleotide => Nicotinamide-beta-riboside. Nicotinamide D-ribonucleotide + H2O <=> Nicotinamide-beta-riboside + Orthophosphate (R02323, EC 3.1.3.5). Catalysed by 5'-nucleotidase: BIW12_08685; 5'/3'-nucleotidase: BIW12_04300.
Nicotinamide-beta-riboside <=> Nicotinamide. Nicotinamide-beta-riboside + Orthophosphate <=> Nicotinamide + alpha-D-Ribose 1-phosphate (R02294, EC 2.4.2.1). Catalysed by purine-nucleoside phosphorylase: BIW12_11715.

The pathway described above: Nicotinate and nicotinamide metabolism - Flavobacterium commune
KEGG pathway fcm00760
Class: Metabolism > Metabolism of cofactors and vitamins

Modules complete in this genome:
NAD biosynthesis, aspartate => quinolinate => NAD (M00115)
